A KEGG organism pathway
Organism: Varroa jacobsoni (Eukaryotes > Animals > other Arthropods > Chelicerates)
Projected from a reference pathway through KEGG orthologs, so not all of it need apply to this organism.

Interactions and regulation (reference wiring, genes placed by orthology):
  Key: -> activation, -| inhibition, => induced expression, =| repressed expression, --- binding, -+- dissociation, ..> indirect effect, -/- lost interaction, ... state change.
  mio group (mio, Nup44A, Wdr24, Wdr59, Sec13, 111266065 [SEC13]) -| Iml1/Nprl2/Nprl3
  Iml1/Nprl2/Nprl3 -| RagA-B
  RagA-B --- RagC-D
  111259645 [SLC7A5]/111264175 [SLC7A5] --- 111261633 [SLC3A2]/111263901 [SLC3A2]
  AMP -> AMPKalpha
  AMPKalpha -> the complex of gig + 111265841 [TBC1D7] (phosphorylation)
  AMPKalpha -| mTor (phosphorylation)
  the complex of gig + 111265841 [TBC1D7] -| 111264403 [RHEB]
  111264403 [RHEB] -> mTor
  mTor --- Lst8; 111274014 [TELO2]; raptor; 111263696 [TTI1]
  mTor -> 111265442 [CLIP1]; Lpin; 111272147 [RPS6KB]/111266663 [RPS6KB]/111267709 [RPS6KB] (phosphorylation)
  mTor -| Atg1 (phosphorylation)
  111274014 [TELO2] --- 111263696 [TTI1]
  111272147 [RPS6KB]/111266663 [RPS6KB]/111267709 [RPS6KB] -> 111269027 [EIF4B]; RpS6 (phosphorylation)
  the complex of 111259887 [STK11] + Mo25/111269610 [CAB39]/111268047 [CAB39] -> AMPKalpha (phosphorylation)
  Vha55 group (Vha55, Vha44, Vha26, Vha13, VhaSFD, 111263492 [ATPeV1A], 111269324 [ATPeV1D], 111262801 [ATPeV1D], 111265300 [ATPeV1F]) -> Lamtor2 group (Lamtor2, Lamtor3, Lamtor4, Lamtor5, 111261802 [LAMTOR1])
  Lamtor2 group -> the complex of RagA-B + RagC-D
  the complex of RagA-B + RagC-D -> mTor
  Skp2 -| RagA-B (ubiquitination)
  111271853 [WNT4] group (111271853 [WNT4], 111273912 [WNT5], 111259366 [WNT7], 111260656 [WNT8], 111263793 [WNT16]) -> the complex of fz2/111266251 [FZD1_7]/111261689 [FZD4] + 111269169 [LRP5_6]
  the complex of fz2/111266251 [FZD1_7]/111261689 [FZD4] + 111269169 [LRP5_6] -> dsh
  dsh -| 111260172 [GSK3B] group (111260172 [GSK3B], 111261036 [GSK3B], 111270976 [GSK3B], 111271827 [GSK3B])
  111260172 [GSK3B] group -> the complex of gig + 111265841 [TBC1D7] (phosphorylation)
  fz2/111266251 [FZD1_7]/111261689 [FZD4] --- 111269169 [LRP5_6]
  111262983 [IKBKB] -| the complex of gig + 111265841 [TBC1D7] (phosphorylation)
  111261763 [PTEN] -| Phosphatidylinositol-3,4,5-trisphosphate (phosphorylation)
  Phosphatidylinositol-3,4,5-trisphosphate -> Pdk1
  Pdk1 -> Akt (phosphorylation)
  Akt -| 111272888 [AKT1S1]; the complex of gig + 111265841 [TBC1D7] (phosphorylation)
  111272888 [AKT1S1] -| raptor; mTor
  111264658 [INS] -> 111262602 [INSR]
  111262602 [INSR] -> drk; 111270069 [IRS1]
  drk -> 111260722 [SOS]
  111260722 [SOS] -> Ras85D
  Ras85D -> Raf
  Raf -> 111261252 [MAP2K1]/111265854 [MAP2K1] (phosphorylation)
  111261252 [MAP2K1]/111265854 [MAP2K1] -> rl (phosphorylation)
  rl -> S6kII (phosphorylation)
  rl -| the complex of gig + 111265841 [TBC1D7] (phosphorylation)
  S6kII -| the complex of gig + 111265841 [TBC1D7] (phosphorylation)
  111270069 [IRS1] -> Pi3K92E/111273172 [PIK3R1_2_3] (phosphorylation)
  Pi3K92E/111273172 [PIK3R1_2_3] -> Phosphatidylinositol-3,4,5-trisphosphate
  Pi3K92E/111273172 [PIK3R1_2_3] -> mTor (phosphorylation)
  mTor --- rictor
  mTor -> Rho1/111267698 [RHOA]; Pkc53E (phosphorylation)
  rictor --- Sin1
  111272147 [RPS6KB]/111266663 [RPS6KB]/111267709 [RPS6KB] -| 111270069 [IRS1] (phosphorylation)

Genes:
  111259645: Y+L amino acid transporter 2-like [K13780]
  111264175: large neutral amino acids transporter small subunit 1-like isoform X1 [K13780]
  111261633: 4F2 cell-surface antigen heavy chain-like [K06519]
  111263901: 4F2 cell-surface antigen heavy chain-like [K06519]
  111263492: V-type proton ATPase catalytic subunit A-like [K02145; EC 7.1.2.2]
  Vha55 (111267194): V-type proton ATPase subunit B [K02147]
  Vha44 (111271969): V-type proton ATPase subunit C 1-A-like [K02148]
  111269324: V-type proton ATPase subunit D-like isoform X1 [K02149]
  111262801: V-type proton ATPase subunit D-like [K02149]
  Vha26 (111267355): V-type proton ATPase subunit E-like [K02150]
  111265300: V-type proton ATPase subunit F-like [K02151]
  Vha13 (111262435): V-type proton ATPase subunit G-like [K02152]
  VhaSFD (111266824): V-type proton ATPase subunit H-like isoform X1 [K02144]
  111261802: uncharacterized protein LOC111261802 [K20397]
  Lamtor2 (111267229): ragulator complex protein LAMTOR2-like [K20398]
  Lamtor3 (111272251): ragulator complex protein LAMTOR3-like isoform X1 [K04370]
  Lamtor4 (111259744): uncharacterized protein LOC111259744 isoform X1 [K20399]
  Lamtor5 (111268189): ragulator complex protein LAMTOR5 homolog [K16344]
  RagA-B (111273872): ras-related GTP-binding protein A-like [K16185]
  RagC-D (111269058): ras-related GTP-binding protein C-like isoform X1 [K16186]
  mio (111264950): GATOR complex protein MIOS-like isoform X1 [K20407]
  Nup44A (111264375): nucleoporin SEH1-like isoform X1 [K14299]
  Wdr24 (111269496): GATOR complex protein WDR24-like isoform X1 [K20408]
  Wdr59 (111260465): GATOR complex protein WDR59-like [K20409]
  Sec13 (111261237): protein SEC13 homolog [K14004]
  111266065: protein transport protein SEC13-like isoform X1 [K14004]
  Iml1 (111273961): GATOR complex protein DEPDC5-like isoform X1 [K20404]
  Nprl2 (111266121): GATOR complex protein NPRL2-like isoform X1 [K20405]
  Nprl3 (111268347): GATOR complex protein NPRL3-like [K20406]
  Skp2 (111268988): S-phase kinase-associated protein 2-like [K03875]
  raptor (111271908): regulatory-associated protein of mTOR-like isoform X1 [K07204]
  111272888: uncharacterized protein LOC111272888 [K16184]
  mTor (111258678): serine/threonine-protein kinase mTOR-like [K07203; EC 2.7.11.1]
  Lst8 (111261798): target of rapamycin complex subunit lst8-like [K08266]
  111274014: telomere length regulation protein TEL2 homolog [K11137]
  111263696: uncharacterized protein LOC111263696 isoform X1 [K20403]
  111265442: CAP-Gly domain-containing linker protein 1-like [K10421]
  Lpin (111263440): phosphatidate phosphatase LPIN1-like isoform X1 [K15728; EC 3.1.3.4]
  Atg1 (111272071): serine/threonine-protein kinase unc-51-like [K08269; EC 2.7.11.1]
  111264109: uncharacterized protein LOC111264109 isoform X1 [K03259]
  111265475: eukaryotic translation initiation factor 4E type 2-like isoform X1 [K03259]
  111265478: eukaryotic translation initiation factor 4E-like [K03259]
  111266474: eukaryotic translation initiation factor 4E-like isoform X1 [K03259]
  111266904: eukaryotic translation initiation factor 4E-like [K03259]
  111272147: microtubule-associated serine/threonine-protein kinase 2-like [K04688; EC 2.7.11.1]
  111266663: ribosomal protein S6 kinase beta-1-like isoform X1 [K04688; EC 2.7.11.1]
  111267709: probable serine/threonine-protein kinase DDB_G0277449 isoform X1 [K04688; EC 2.7.11.1]
  111269027: eukaryotic translation initiation factor 4B-like [K03258]
  RpS6 (111265241): 40S ribosomal protein S6-like [K02991]
  111259887: serine/threonine-protein kinase stk11-like [K07298; EC 2.7.11.1]
  111269610: protein Mo25-like [K08272]
  Mo25 (111261567): protein Mo25-like [K08272]
  111268047: protein Mo25-like isoform X1 [K08272]
  AMPKalpha (111269469): 5'-AMP-activated protein kinase catalytic subunit alpha-2-like [K07198; EC 2.7.11.31]
  gig (111269495): tuberin-like isoform X1 [K07207]
  111265841: uncharacterized protein LOC111265841 [K20396]
  111264403: GTP-binding protein Rheb-like [K07208]
  111271853: protein Wnt-1-like [K00408]
  111273912: protein Wnt-5b-like isoform X1 [K00444]
  111259366: protein Wnt-7b-like [K00572]
  111260656: protein Wnt-8a-like isoform X1 [K00714]
  111263793: protein Wnt-16-like [K01558]
  111266251: frizzled-7-B-like [K02432]
  111261689: frizzled-4-like [K02354]
  fz2 (111269966): frizzled-5-like [K02375]
  111269169: low-density lipoprotein receptor-related protein 6-like [K03068]
  dsh (111260165): segment polarity protein dishevelled-like isoform X1 [K02353]
  111260172: mitogen-activated protein kinase HOG1-like [K03083; EC 2.7.11.26]
  111261036: glycogen synthase kinase-3 beta-like isoform X1 [K03083; EC 2.7.11.26]
  111270976: LOW QUALITY PROTEIN: glycogen synthase kinase-3-like [K03083; EC 2.7.11.26]
  111271827: cyclin-dependent kinase 12-like isoform X1 [K03083; EC 2.7.11.26]
  111262983: inhibitor of nuclear factor kappa-B kinase subunit beta-like [K07209; EC 2.7.11.10]
  111264658: uncharacterized protein LOC111264658 [K04526]
  111262602: insulin-like growth factor 1 receptor isoform X1 [K04527; EC 2.7.10.1]
  drk (111260399): protein enhancer of sevenless 2B isoform X1 [K04364]
  111260722: son of sevenless homolog 1-like [K03099]
  Ras85D (111267162): GTPase HRas [K07827]
  Raf (111272517): serine/threonine-protein kinase B-raf-like isoform X1 [K04365; EC 2.7.11.1]
  111261252: dual specificity mitogen-activated protein kinase kinase 1-like isoform X1 [K04368; EC 2.7.12.2]
  111265854: dual specificity mitogen-activated protein kinase kinase 1-like [K04368; EC 2.7.12.2]
  rl (111273684): mitogen-activated protein kinase 1-like [K04371; EC 2.7.11.24]
  S6kII (111263950): ribosomal protein S6 kinase 2 beta-like isoform X1 [K04373; EC 2.7.11.1]
  111270069: flocculation protein FLO11-like [K16172]
  111273172: phosphatidylinositol 3-kinase regulatory subunit alpha-like isoform X1 [K02649]
  Pi3K92E (111269825): phosphatidylinositol 4,5-bisphosphate 3-kinase catalytic subunit alpha isoform-like [K00922; EC 2.7.1.153]
  111261763: phosphatidylinositol 3,4,5-trisphosphate 3-phosphatase and dual-specificity protein phosphatase PTEN-like [K01110; EC 3.1.3.16, 3.1.3.48, 3.1.3.67]
  Pdk1 (111268520): 3-phosphoinositide-dependent protein kinase 1-like isoform X1 [K06276; EC 2.7.11.1]
  Akt (111270588): RAC-beta serine/threonine-protein kinase-like isoform X1 [K04456; EC 2.7.11.1]
  Sin1 (111267379): target of rapamycin complex 2 subunit MAPKAP1-like isoform X1 [K20410]
  rictor (111267386): rapamycin-insensitive companion of mTOR-like isoform X1 [K08267]
  Rho1 (111272250): ras-like GTP-binding protein Rho1 [K04513]
  111267698: rho-related GTP-binding protein RhoA-A-like [K04513]
  Pkc53E (111269573): protein kinase C, brain isozyme-like isoform X1 [K02677; EC 2.7.11.13]

This pathway is mTOR signaling pathway - Varroa jacobsoni.
KEGG pathway vja04150
Class: Environmental Information Processing > Signal transduction
